# Acarbose and validamycin biosynthesis - Christiangramia flava
KEGG pathway gfl00525
Organism: Christiangramia flava (Prokaryotes > Bacteria > Bacteroidota > Christiangramia)
Projected from a reference pathway through KEGG orthologs, so not all of it need apply to this organism.
Class: Metabolism > Biosynthesis of other secondary metabolites

[Reactions]
* D-Glucose 1-phosphate => dTDP-glucose. dTTP + D-Glucose 1-phosphate <=> Diphosphate + dTDP-glucose (R02328, EC 2.7.7.24). Catalysed by glucose-1-phosphate thymidylyltransferase: GRFL_0102, GRFL_1335, GRFL_1921.
* dTDP-glucose => dTDP-4-oxo-6-deoxy-D-glucose. dTDP-glucose <=> dTDP-4-oxo-6-deoxy-D-glucose + H2O (R06513, EC 4.2.1.46). Catalysed by dTDP-glucose 4,6-dehydratase: GRFL_0103, GRFL_1359, GRFL_1922.
